A KEGG organism pathway
Organism: Babesia microti (Eukaryotes > Protists > Alveolates > Apicomplexans)
Projected from a reference pathway through KEGG orthologs, so not all of it need apply to this organism.

[Genes]
BMR1_01G01645: preprotein translocase subunit YidC [K03217]
BMR1_03g04040: signal recognition particle subunit SRP54 [K03106; EC 3.6.5.4]
BMR1_01G01275: protein transport protein SEC61 subunit alpha [K10956]
BmR1_04g09097: protein transport protein SEC61 subunit beta (Sec61-beta) [K09481]
BMR1_03g04795: protein transport protein SEC61 subunit gamma and related proteins [K07342]
BmR1_04g07945: translocation protein SEC62 [K12275]
BMR1_01G03135: translocation protein SEC63 [K09540]
BmR1_04g06050: heat shock 70kDa protein 5 [K09490; EC 5.6.1.10]
BMR1_03g03955: signal recognition particle subunit SRP9 (SRP9) [K03109]
BMR1_02g00415: hypothetical protein [K03108]
BmR1_04g06490: signal recognition particle subunit SRP68 [K03107]
BMR1_02g00315: signal recognition particle subunit SRP19 [K03105]
BMR1_02g03400: signal recognition particle receptor subunit alpha [K13431]
BMR1_03g00655: Signal recognition particle receptor subunit beta [K12272]
BMR1_02g01970: arsenite-transporting ATPase [K01551; EC 7.3.2.7, 7.3.-.-]
BMR1_01G01500: conserved protein, unknown function [K23387]
BMR1_02g01400: microsomal signal peptidase protein, putative (SPC1) [K12946; EC 3.4.-.-]
BmR1_04g09430: Signal peptidase complex subunit 3 [K12948; EC 3.4.-.-]
BmR1_04g09580: signal peptidase, endoplasmic reticulum-type [K13280; EC 3.4.21.89]
BMR1_02g03240: mitochondrial inner membrane protease subunit 1 [K09647; EC 3.4.21.-]

This pathway is Protein export - Babesia microti.
KEGG pathway bmic03060
Class: Genetic Information Processing > Folding, sorting and degradation
